Protein biosynthesis > translation initiation > Pre-Initiation Complex (PIC) module > eIF2 Met-tRNA binding factor activity > eIF2 Met-tRNA binding factor complex > component eIF2-alpha
Daucus carota, MapMan bin assignment (PLAZA 5.0)

Identifier: 17.4.1.2.1.1
Parent bin: Protein biosynthesis > translation initiation > Pre-Initiation Complex (PIC) module > eIF2 Met-tRNA binding factor activity > eIF2 Met-tRNA binding factor complex

Genes assigned to this bin (2):
- DCAR_027068
- DCAR_030520
